EMBL GEMs Bacillus eiseniae FJAT 2352: Citric Acid Cycle
Organism: Bacillus eiseniae FJAT 2352
11 reactions and 22 genes.
The model file names no subsystems; reactions are grouped by the subsystem or pathway that their identifiers have in BiGG, VMH, KEGG or MetaCyc, so a group may be only a fragment of its pathway.

reaction | equation | compartment | EC | gene rule | PMID
AKGDb: Oxoglutarate dehydrogenase (dihydrolipoamide S-succinyltransferase) | CoA + S Succinyldihydrolipoamide => Succinyl-CoA + Dihydrolipoamide | cytosol | 2.3.1.61 | - | -
SUCOAS: Succinyl-CoA synthetase (ADP-forming) | ATP + CoA + Succinate <=> ADP + Phosphate + Succinyl-CoA | cytosol | 6.2.1.5 | WP_066197102.1 and WP_066197103.1 | -
FUM: Fumarase | Fumarate + H2O <=> L-Malate | cytosol | 4.2.1.2 | WP_066195784.1 or WP_066201438.1 or (WP_066197901.1 and WP_066197904.1) | -
MDH: Malate dehydrogenase | L-Malate + NAD+ <=> H+ + NADH + Oxaloacetate | cytosol | 1.1.1.37 | WP_066191426.1 | -
CS: Citrate synthase | Acetyl-CoA + H2O + Oxaloacetate => Citrate + CoA + H+ | cytosol | 2.3.3.3 | WP_066191419.1 or WP_066194909.1 or WP_066199970.1 | -
ACONT: Aconitase | Citrate <=> Isocitrate | cytosol | 4.2.1.3 | WP_066198106.1 or (WP_066189358.1 and WP_066189361.1) | -
ICDHyr: Isocitrate dehydrogenase (NADP) | Isocitrate + NADP+ <=> 2-Oxoglutarate + CO2 + NADPH | cytosol | 1.1.1.42 | WP_066191422.1 | -
AKGDH: 2-Oxogluterate dehydrogenase | 2-Oxoglutarate + CoA + NAD+ => CO2 + NADH + Succinyl-CoA | cytosol | 2.3.1.61 | WP_066196795.1 and WP_066198671.1 and WP_066198674.1 | -
OXGDC: 2 oxoglutarate decarboxylase | 2-Oxoglutarate + H+ => CO2 + Succinic semialdehyde | cytosol | 4.1.1.71 | WP_066190941.1 | -
MDH2: Malate dehydrogenase (ubiquinone 8 as acceptor) | L-Malate + Ubiquinone-8 => Oxaloacetate + Ubiquinol-8 | cytosol | - | WP_066193861.1 | -
SUCD1: Succinate dehydrogenase | FADH2 + Fumarate => FAD + Succinate | cytosol | 1.3.5.1 | WP_066191555.1 and WP_066191557.1 and WP_066191561.1 | -

Genes: WP_066198106.1, WP_066189358.1, WP_066189361.1, WP_066196795.1, WP_066198671.1, WP_066198674.1, WP_066191419.1, WP_066194909.1, WP_066199970.1, WP_066195784.1, WP_066201438.1, WP_066197901.1, WP_066197904.1, WP_066191422.1, WP_066191426.1, WP_066193861.1, WP_066190941.1, WP_066191555.1, WP_066191557.1, WP_066191561.1, WP_066197102.1, WP_066197103.1